# Lysosome - Penicillium digitatum
KEGG pathway pdp04142
Organism: Penicillium digitatum (Eukaryotes > Fungi > Ascomycetes > Eurotiomycetes)
Genes are placed on KEGG's reference pathway by orthology. The organism may not use every step.
Class: Cellular Processes > Transport and catabolism

[Genes]
  PDIP_16190: Clathrin heavy chain [K04646]
  PDIP_15660: AP-2 adaptor complex subunit alpha, putative [K11824]
  PDIP_64230: AP-2 adaptor complex subunit beta, putative [K11825]
  PDIP_52390: AP-2 adaptor complex subunit mu, putative [K11826]
  PDIP_01730: AP-3 complex subunit delta, putative [K12396]
  PDIP_60500: AP-3 adaptor complex subunit beta, putative [K12397]
  PDIP_43950: AP-3 adaptor complex subunit mu, putative [K12398]
  PDIP_45240: AP-3 adaptor complex subunit sigma, putative [K12399]
  PDIP_73710: Vacuolar sorting receptor (Mrl1), putative [K10089]
  PDIP_69730: AP-1 adaptor complex subunit gamma, putative [K12391]
  PDIP_08430: AP-1 adaptor complex subunit beta, putative [K12392]
  PDIP_53410: AP-1 adaptor complex subunit mu, putative [K12393]
  PDIP_07280: AP-1 adaptor complex subunit sigma, putative [K12394]
  PDIP_72620: hypothetical protein [K12404]
  PDIP_41000: Vacuolar protein sorting 29, putative [K18467]
  PDIP_29230: Vacuolar sorting protein 35 [K18468]
  PDIP_86070: Vacuolar protein sorting-associated protein 26, putative [K18466]
  PDIP_59530: Rab small monomeric GTPase Rab7, putative [K07897; EC 3.6.5.2]
  PDIP_48250: Vacuolar ATP synthase catalytic subunit A, putative [K02145; EC 7.1.2.2]
  PDIP_02550: V-type ATPase,
  PDIP_30950: Vacuolar ATP synthase subunit c [K02148]
  PDIP_59910: hypothetical protein [K02149]
  PDIP_61520: ATP synthase subunit E, putative [K02150]
  PDIP_10820: V-type proton ATPase subunit F [K02151]
  PDIP_56170: hypothetical protein [K02152]
  PDIP_31220: Vacuolar ATP synthase subunit H, putative [K02144]
  PDIP_34210: Vacuolar ATPase 98 kDa subunit, putative [K02154]
  PDIP_81360: V-ATPase proteolipid subunit Ppa1, putative [K03661]
  PDIP_51740: Vacuolar ATPase proteolipid subunit c, putative [K02155]
  PDIP_74040: Vacuolar ATP synthase 16 kDa proteolipid subunit, putative [K02155]
  PDIP_23680: Vacuolar ATP synthase subunit d, putative [K02146]
  PDIP_67420: WD repeat protein [K24155]
  PDIP_39730: hypothetical protein [K08515]
  PDIP_32600: hypothetical protein [K07955]
  PDIP_38520: Vacuolar protein sorting protein (VPS11), putative [K20179]
  PDIP_81730: Vacuolar protein sorting vps16, putative [K20180]
  PDIP_50000: Vacuolar protein sorting protein DigA [K20181]
  PDIP_78850: Vacuolar sorting protein, putative [K20182]
  PDIP_47570: Vacuolar morphogenesis protein AvaB, putative [K20183]
  PDIP_29830: Vacuolar assembly protein, putative [K20184]
  PDIP_64280: Tor [K07203; EC 2.7.11.1]
  PDIP_75690: TORC1 growth control complex subunit Kog1, putative [K07204]
  PDIP_40640: hypothetical protein [K08266]
  PDIP_78840: hypothetical protein [K11137]
  PDIP_84200: hypothetical protein [K20403]
  PDIP_53420: Small monomeric GTPase (Gtr1), putative [K16185]
  PDIP_11280: hypothetical protein [K16186]
  PDIP_37890: Polyphosphoinositide phosphatase Fig4 [K22913; EC 3.1.3.-]
  PDIP_70550: 1-phosphatidylinositol-3-phosphate 5-kinase (Fab1), putative [K00921; EC 2.7.1.150]
  PDIP_47020: hypothetical protein [K12385]
  PDIP_33900: Vacuolar protein sorting-associated protein vps13 [K19525]
  PDIP_56600: Oxysterol binding protein (Osh1), putative [K20456]
  PDIP_01120: Oxysterol binding protein (Osh3), putative [K20463]
  PDIP_16140: Amino acid transporter, putative [K14209]
  PDIP_83790: L-cystine transporter, putative [K12386]
  PDIP_46070: Carboxypeptidase Y, putative [K13289; EC 3.4.16.5]
  PDIP_08500: Tripeptidyl-peptidase sed3 [K01279; EC 3.4.14.9]
  PDIP_12220: Protease S8 tripeptidyl peptidase I, putative [K01279; EC 3.4.14.9]
  PDIP_47100: Tripeptidyl-peptidase sed1 [K01279; EC 3.4.14.9]
  PDIP_77090: Tripeptidyl-peptidase sed2 [K01279; EC 3.4.14.9]
  PDIP_02680: Beta-N-acetylhexosaminidase [K12373; EC 3.2.1.52]
  PDIP_83030: Beta-N-hexosaminidase, putative [K12373; EC 3.2.1.52]
  PDIP_55200: hypothetical protein [K01192; EC 3.2.1.25]
  PDIP_19570: Arylsulfatase, putative [K01565; EC 3.10.1.1]
  PDIP_50180: Triglyceride lipase-cholesterol esterase, putative [K01052; EC 3.1.1.13]
  PDIP_13500: Acid sphingomyelinase, putative [K12350; EC 3.1.4.12]
  PDIP_24260: Palmitoyl-protein thioesterase [K01074; EC 3.1.2.22]
